Organism: Olea europaea
Source: MapMan bin assignment (PLAZA 5.0)

Genes assigned to this bin (1):
- Oeu018212.2

MapMan bin: RNA biosynthesis > RNA polymerase II-dependent transcription > RNA polymerase-II phosphorylation/dephosphorylation > CTDK-I protein kinase complex > T-class cyclin regulatory component
Identifier: 15.3.2.1.2
Parent bin: RNA biosynthesis > RNA polymerase II-dependent transcription > RNA polymerase-II phosphorylation/dephosphorylation > CTDK-I protein kinase complex
